Lipid metabolism > fatty acid biosynthesis > plastidial fatty acid synthase (ptFAS) system > ketoacyl-ACP synthase (ptKAS) activities > ketoacyl-ACP synthase III
Triticum turgidum, MapMan bin assignment (PLAZA 5.0)

Identifier: 5.1.4.2.3
Parent bin: Lipid metabolism > fatty acid biosynthesis > plastidial fatty acid synthase (ptFAS) system > ketoacyl-ACP synthase (ptKAS) activities

Genes assigned to this bin (2):
- TRITD2Av1G277950
- TRITD2Bv1G242110
